MapMan bin: Protein homeostasis > ubiquitin-proteasome system > ubiquitin-fold protein conjugation > ubiquitin conjugation (ubiquitylation) > ubiquitin-ligase E3 activities > RING-domain E3 ligase activities
Species: Dioscorea dumetorum
Database: MapMan bin assignment (PLAZA 5.0)
Identifier: 19.2.2.1.4.3
Parent bin: Protein homeostasis > ubiquitin-proteasome system > ubiquitin-fold protein conjugation > ubiquitin conjugation (ubiquitylation) > ubiquitin-ligase E3 activities
Child terms with annotated genes: Protein homeostasis > ubiquitin-proteasome system > ubiquitin-fold protein conjugation > ubiquitin conjugation (ubiquitylation) > ubiquitin-ligase E3 activities > RING-domain E3 ligase activities > RING-C2-class E3 ligase (2); Protein homeostasis > ubiquitin-proteasome system > ubiquitin-fold protein conjugation > ubiquitin conjugation (ubiquitylation) > ubiquitin-ligase E3 activities > RING-domain E3 ligase activities > E3 ubiquitin ligase (LOG2/LUL) (2); Protein homeostasis > ubiquitin-proteasome system > ubiquitin-fold protein conjugation > ubiquitin conjugation (ubiquitylation) > ubiquitin-ligase E3 activities > RING-domain E3 ligase activities > E3 ubiquitin ligase (BRG) (5); Protein homeostasis > ubiquitin-proteasome system > ubiquitin-fold protein conjugation > ubiquitin conjugation (ubiquitylation) > ubiquitin-ligase E3 activities > RING-domain E3 ligase activities > RING-HC-class E3 ligase (43); Protein homeostasis > ubiquitin-proteasome system > ubiquitin-fold protein conjugation > ubiquitin conjugation (ubiquitylation) > ubiquitin-ligase E3 activities > RING-domain E3 ligase activities > RING-H2-class ligase activities (132); Protein homeostasis > ubiquitin-proteasome system > ubiquitin-fold protein conjugation > ubiquitin conjugation (ubiquitylation) > ubiquitin-ligase E3 activities > RING-domain E3 ligase activities > RING-v-class E3 ligase (12); Protein homeostasis > ubiquitin-proteasome system > ubiquitin-fold protein conjugation > ubiquitin conjugation (ubiquitylation) > ubiquitin-ligase E3 activities > RING-domain E3 ligase activities > E3 ubiquitin ligase (SINA) (9); Protein homeostasis > ubiquitin-proteasome system > ubiquitin-fold protein conjugation > ubiquitin conjugation (ubiquitylation) > ubiquitin-ligase E3 activities > RING-domain E3 ligase activities > E3 ubiquitin ligase (DA2) (8); Protein homeostasis > ubiquitin-proteasome system > ubiquitin-fold protein conjugation > ubiquitin conjugation (ubiquitylation) > ubiquitin-ligase E3 activities > RING-domain E3 ligase activities > E3 ubiquitin ligase (PIR) (3); Protein homeostasis > ubiquitin-proteasome system > ubiquitin-fold protein conjugation > ubiquitin conjugation (ubiquitylation) > ubiquitin-ligase E3 activities > RING-domain E3 ligase activities > E3 ubiquitin ligase (SNIPER) (1)

Protein homeostasis > ubiquitin-proteasome system > ubiquitin-fold protein conjugation > ubiquitin conjugation (ubiquitylation) > ubiquitin-ligase E3 activities > RING-domain E3 ligase activities > RING-C2-class E3 ligase (2):
- DDU500G0274
- DDU812G0015

Protein homeostasis > ubiquitin-proteasome system > ubiquitin-fold protein conjugation > ubiquitin conjugation (ubiquitylation) > ubiquitin-ligase E3 activities > RING-domain E3 ligase activities > E3 ubiquitin ligase (LOG2/LUL) (2):
DDU914G0207, DDU524G0331

Protein homeostasis > ubiquitin-proteasome system > ubiquitin-fold protein conjugation > ubiquitin conjugation (ubiquitylation) > ubiquitin-ligase E3 activities > RING-domain E3 ligase activities > E3 ubiquitin ligase (BRG) (5):
DDU272G0342, DDU305G0011, DDU565G0266, DDU679G0015, DDU693G0737

Protein homeostasis > ubiquitin-proteasome system > ubiquitin-fold protein conjugation > ubiquitin conjugation (ubiquitylation) > ubiquitin-ligase E3 activities > RING-domain E3 ligase activities > RING-HC-class E3 ligase (43):
- DDU002G0223
- DDU002G0227
- DDU010G0019
- DDU049G0465
- DDU058G0007
- DDU059G0156
- DDU095G0013
- DDU097G0019
- DDU256G0240
- DDU258G0050
- DDU273G0298
- DDU274G0389
- DDU274G0499
- DDU287G0005
- DDU360G0013
- DDU391G0001
- DDU463G0015
- DDU469G0135
- DDU469G0308
- DDU506G0304
- DDU524G0195
- DDU550G0529
- DDU556G0533
- DDU556G1419
- DDU565G0244
- DDU612G0043
- DDU612G0067
- DDU643G0103
- DDU687G0022
- DDU689G0369
- DDU693G0671
- DDU708G0007
- DDU736G0022
- DDU742G0005
- DDU743G0223
- DDU758G0009
- DDU758G0017
- DDU767G0001
- DDU767G0009
- DDU815G0018
- DDU845G0041
- DDU867G0020
- DDU914G0003

Protein homeostasis > ubiquitin-proteasome system > ubiquitin-fold protein conjugation > ubiquitin conjugation (ubiquitylation) > ubiquitin-ligase E3 activities > RING-domain E3 ligase activities > RING-H2-class ligase activities (132):
DDU272G0294, DDU239G0005, DDU231G0021, DDU637G0074, DDU113G0008, DDU477G0081, DDU831G0032, DDU613G0405, DDU038G0025, DDU256G0653, DDU002G0276, DDU421G0108, DDU330G0035, DDU314G0232, DDU831G0014, DDU524G0100, DDU619G0005, DDU289G0019, DDU521G0182, DDU188G0002, DDU681G0096, DDU659G0027, DDU241G0016, DDU473G0137, DDU116G0014,
DDU333G0004, DDU097G0008, DDU314G0202, DDU776G0045, DDU049G0517, DDU351G0011, DDU359G0025, DDU244G0008, DDU473G0058, DDU693G0323, DDU689G0248, DDU588G0009, DDU732G0014, DDU512G0083, DDU613G0181, DDU469G0422, DDU857G0009, DDU613G0333, DDU536G0009, DDU481G0001, DDU689G0320, DDU550G0656, DDU274G0109, DDU879G0414, DDU440G0029,
DDU845G0036, DDU207G0005, DDU240G0029, DDU374G0001, DDU469G0313, DDU176G0004, DDU209G0026, DDU885G0001, DDU713G0006, DDU272G0281, DDU336G0001, DDU556G0314, DDU102G0219, DDU102G0055, DDU300G0004, DDU748G0047, DDU240G0023, DDU550G0901, DDU613G0550, DDU466G0015, DDU864G0013, DDU743G0231, DDU004G0012, DDU240G0007, DDU743G0103,
DDU539G0059, DDU002G0096, DDU479G0199, DDU775G0086, DDU002G0047, DDU500G0183, DDU775G0290, DDU230G0023, DDU324G0031, DDU314G0112, DDU256G0544, DDU179G0006, DDU265G0002, DDU822G0017, DDU407G0677, DDU358G0030, DDU506G0217, DDU272G0306, DDU272G0041, DDU544G0029, DDU241G0011, DDU007G0003, DDU544G0047, DDU002G0304, DDU176G0017,
DDU496G0004, DDU556G0289, DDU556G0951, DDU440G0068, DDU469G0031, DDU241G0015, DDU440G0006, DDU242G0029, DDU102G0063, DDU272G0235, DDU238G0015, DDU283G0007, DDU744G0004, DDU509G0340, DDU059G0401, DDU689G0046, DDU590G0012, DDU761G0013, DDU500G0154, DDU617G0008, DDU593G0006, DDU174G0031, DDU524G0030, DDU506G0351, DDU286G0016,
DDU102G0248, DDU366G0012, DDU273G0051, DDU469G0153, DDU229G0012, DDU059G0300, DDU279G0005

Protein homeostasis > ubiquitin-proteasome system > ubiquitin-fold protein conjugation > ubiquitin conjugation (ubiquitylation) > ubiquitin-ligase E3 activities > RING-domain E3 ligase activities > RING-v-class E3 ligase (12):
DDU419G0017, DDU524G0378, DDU344G0020, DDU256G0109, DDU358G0015, DDU034G0001, DDU272G0194, DDU274G0067, DDU088G0053, DDU049G0134, DDU817G0016, DDU613G0664

Protein homeostasis > ubiquitin-proteasome system > ubiquitin-fold protein conjugation > ubiquitin conjugation (ubiquitylation) > ubiquitin-ligase E3 activities > RING-domain E3 ligase activities > E3 ubiquitin ligase (SINA) (9):
- DDU512G0231
- DDU556G0944
- DDU274G0241
- DDU482G0051
- DDU512G0302
- DDU323G0032
- DDU272G0317
- DDU625G0018
- DDU271G0005

Protein homeostasis > ubiquitin-proteasome system > ubiquitin-fold protein conjugation > ubiquitin conjugation (ubiquitylation) > ubiquitin-ligase E3 activities > RING-domain E3 ligase activities > E3 ubiquitin ligase (DA2) (8):
- DDU440G0231
- DDU430G0154
- DDU556G0032
- DDU792G0030
- DDU170G0037
- DDU879G0108
- DDU518G0071
- DDU737G0004

Protein homeostasis > ubiquitin-proteasome system > ubiquitin-fold protein conjugation > ubiquitin conjugation (ubiquitylation) > ubiquitin-ligase E3 activities > RING-domain E3 ligase activities > E3 ubiquitin ligase (PIR) (3):
DDU272G0443, DDU578G0007, DDU681G0005

Protein homeostasis > ubiquitin-proteasome system > ubiquitin-fold protein conjugation > ubiquitin conjugation (ubiquitylation) > ubiquitin-ligase E3 activities > RING-domain E3 ligase activities > E3 ubiquitin ligase (SNIPER) (1):
- DDU274G0172
